RNA biosynthesis > RNA polymerase II-dependent transcription > transcription elongation > PAF1C transcription initiation and elongation complex > component ELF7/PAF1
Calamus simplicifolius, MapMan bin assignment (PLAZA 5.0)

Identifier: 15.3.5.1.1
Parent bin: RNA biosynthesis > RNA polymerase II-dependent transcription > transcription elongation > PAF1C transcription initiation and elongation complex

Genes assigned to this bin (1):
- CALSI_Maker00035108
